A KEGG organism pathway
Organism: Rossellomorea sp. y25 (Prokaryotes > Bacteria > Bacilli > Rossellomorea)
The steps and any description are KEGG's general ones. This genome's genes are matched to them by orthology.

## Reaction sequence 1
Step 1: Chorismate <=> Isochorismate (R01717, EC 5.4.4.2). Catalysed by menaquinone-specific isochorismate synthase: V2W31_18560.
Step 2: Isochorismate => 2-Succinyl-5-enolpyruvyl-6-hydroxy-3-cyclohexene-1-carboxylate. Isochorismate + 2-Oxoglutarate <=> 2-Succinyl-5-enolpyruvyl-6-hydroxy-3-cyclohexene-1-carboxylate + CO2 (R08165, EC 2.2.1.9). Catalysed by 2-succinyl-5-enolpyruvyl-6-hydroxy-3-cyclohexene-1-carboxylate synthase: menD (V2W31_18555).
Step 3: 2-Succinyl-5-enolpyruvyl-6-hydroxy-3-cyclohexene-1-carboxylate => (1R,6R)-6-Hydroxy-2-succinylcyclohexa-2,4-diene-1-carboxylate. 2-Succinyl-5-enolpyruvyl-6-hydroxy-3-cyclohexene-1-carboxylate <=> (1R,6R)-6-Hydroxy-2-succinylcyclohexa-2,4-diene-1-carboxylate + Pyruvate (R08166, EC 4.2.99.20). Catalysed by 2-succinyl-6-hydroxy-2,4-cyclohexadiene-1-carboxylate synthase: menH (V2W31_18550).
Step 4: (1R,6R)-6-Hydroxy-2-succinylcyclohexa-2,4-diene-1-carboxylate => 2-Succinylbenzoate. 2-Succinylbenzoate + H2O <=> (1R,6R)-6-Hydroxy-2-succinylcyclohexa-2,4-diene-1-carboxylate (R04031, EC 4.2.1.113). Catalysed by o-succinylbenzoate synthase: menC (V2W31_04210), menC (V2W31_12165), menC (V2W31_18535).
Step 5: 2-Succinylbenzoate => 2-Succinylbenzoyl-CoA. ATP + 2-Succinylbenzoate + CoA <=> AMP + Diphosphate + 2-Succinylbenzoyl-CoA (R04030, EC 6.2.1.26). Catalysed by o-succinylbenzoate---CoA ligase: V2W31_18540.
Step 6: 2-Succinylbenzoyl-CoA <=> 1,4-Dihydroxy-2-naphthoyl-CoA. 2-Succinylbenzoyl-CoA <=> 1,4-Dihydroxy-2-naphthoyl-CoA + H2O (R07263, EC 4.1.3.36). Catalysed by naphthoate synthase: menB (V2W31_18545).
Step 7: 1,4-Dihydroxy-2-naphthoyl-CoA => 1,4-Dihydroxy-2-naphthoate. 1,4-Dihydroxy-2-naphthoyl-CoA + H2O <=> 1,4-Dihydroxy-2-naphthoate + CoA (R07262, EC 3.1.2.28). Catalysed by 1,4-dihydroxy-2-naphthoyl-CoA hydrolase: V2W31_19040.
Step 8: 1,4-Dihydroxy-2-naphthoate + all-trans-Polyprenyl diphosphate => Demethylmenaquinol. all-trans-Polyprenyl diphosphate + 1,4-Dihydroxy-2-naphthoate <=> Demethylmenaquinol + Diphosphate + CO2 (R10757, EC 2.5.1.74). Catalysed by 1,4-dihydroxy-2-naphthoate polyprenyltransferase: V2W31_18565.
Step 9: Demethylmenaquinol => Menaquinol. Demethylmenaquinol + S-Adenosyl-L-methionine <=> Menaquinol + S-Adenosyl-L-homocysteine (R09736, EC 2.1.1.163). Catalysed by demethylmenaquinone methyltransferase / 2-methoxy-6-polyprenyl-1,4-benzoquinol methylase: V2W31_14135.

## Further reactions
* 2-Methoxy-6-all-trans-polyprenyl-1,4-benzoquinol => 5-Methoxy-2-methyl-3-(all-trans-polyprenyl)benzene-1,4-diol. S-Adenosyl-L-methionine + 2-Methoxy-6-all-trans-polyprenyl-1,4-benzoquinol <=> S-Adenosyl-L-homocysteine + 5-Methoxy-2-methyl-3-(all-trans-polyprenyl)benzene-1,4-diol (R09737, EC 2.1.1.201). Catalysed by demethylmenaquinone methyltransferase / 2-methoxy-6-polyprenyl-1,4-benzoquinol methylase: V2W31_14135.
* Phylloquinone => Phylloquinol. Phylloquinone + NADH + H+ <=> Phylloquinol + NAD+ (R03816, EC 1.6.5.2). Catalysed by NAD(P)H dehydrogenase (quinone): wrbA (V2W31_07095).
* Menaquinone => Menaquinol. Menaquinone + H+ + NADH <=> Menaquinol + NAD+ (R02964, EC 1.6.5.2). Catalysed by NAD(P)H dehydrogenase (quinone): wrbA.
* 3-(4-Hydroxyphenyl)pyruvate => Homogentisate. 3-(4-Hydroxyphenyl)pyruvate + Oxygen <=> Homogentisate + CO2 (R02521, EC 1.13.11.27). Catalysed by 4-hydroxyphenylpyruvate dioxygenase: hppD (V2W31_02385).
* 2-Polyprenyl-6-methoxy-1,4-benzoquinone + S-Adenosyl-L-methionine <=> 2-Polyprenyl-3-methyl-6-methoxy-1,4-benzoquinone + S-Adenosyl-L-homocysteine (R08774). Catalysed by demethylmenaquinone methyltransferase / 2-methoxy-6-polyprenyl-1,4-benzoquinol methylase: V2W31_14135.

The pathway described above: Ubiquinone and other terpenoid-quinone biosynthesis - Rossellomorea sp. y25
KEGG pathway ross00130
Class: Metabolism > Metabolism of cofactors and vitamins

## Modules complete in this genome
* Menaquinone biosynthesis, chorismate (+ polyprenyl-PP) => menaquinol (M00116)
